L-phenylalanine biosynthesis in Neobacillus mesonae

Class: Amino-acid biosynthesis. Proteins placed by automatic annotation (unreviewed entries).

Sub-pathway: phenylpyruvate from prephenate
Step 1 of 1: prephenate dehydratase (EC 4.2.1.51). Genes: pheA (CHR53_20665, A0A3T0I2C4)
  prephenate + H(+) = 3-phenylpyruvate + CO2 + H2O [RHEA:21648]
